UMP biosynthesis via salvage pathway in Bifidobacterium cuniculi

Class: Pyrimidine metabolism. Proteins placed by automatic annotation (unreviewed entries).

Sub-pathway: UMP from uracil
Step 1 of 1: uracil phosphoribosyltransferase (EC 2.4.2.9). Genes: upp (BCUN_1061, A0A087B2P5)
  UMP + diphosphate = 5-phospho-alpha-D-ribose 1-diphosphate + uracil [RHEA:13017]
